Organism: Dioscorea dumetorum
Source: MapMan bin assignment (PLAZA 5.0)

Genes assigned to this bin (3):
- DDU467G0003
- DDU550G0340
- DDU049G0447

MapMan bin: Cell cycle organisation > cytokinesis > preprophase microtubule organization > TON1-TRM-PP2A (TTP) preprophase band formation complex > scaffolding component PP2A-phosphatase
Identifier: 13.4.1.2.4
Parent bin: Cell cycle organisation > cytokinesis > preprophase microtubule organization > TON1-TRM-PP2A (TTP) preprophase band formation complex
